# GATA16 targets

Organism: Arabidopsis thaliana
Source: PlantRegMap
Method: promoter scan with the factor's binding motif, no further support

Genes with the motif in their promoter (832):
AT3G16580, AT3G28430, NAC070, ILR1, AT1G16100, PERK6, SCY2, AT5G11130, AT1G66190, AT5G10980, FRO1, AT2G45920, AT3G57720, AT4G00005, ATMAK3, AT1G75180, AT5G52530, AT5G65100, AT3G09620, TUA5, AT5G60000, AT1G03070, AT5G55110, AT5G41071, AT3G13662,
AT3G43220, AT4G00872, AT3G23245, AT3G29638, cPT4, HAE, CYP704A1, AT1G62790, AT1G30550, AT1G21395, 2A6, AT2G33435, PMS1, AT2G27505, AT3G49770, AT5G44960, UGT76C2, AT1G47670, AT1G52330, AT2G44010, AT1G59535, AT1G29580, MTO3, AT1G23724, DiT2.2,
TROL, AT3G02420, AT1G28540, AT1G09665, AT3G54000, AT2G02030, AT5G55550, AT5G51105, MSRB5, AT1G80620, PPME1, AT4G36820, AT1G72580, AT5G02990, AT3G43623, AT1G10690, UCNL, AT3G18280, AT1G02190, NP2, AT4G14450, G6PD1, AT1G78280, SPL12, sks10,
AT1G26921, AT1G61970, FUS6, AT4G18260, MYB68, XBAT34, AT1G68862, emb2184, ARI7, AT5G26749, AT4G02420, AT4G15750, AT1G45165, SKS2, SIG2, FOLB2, AT5G27010, AT4G02410, PP2-A1, AT4G16930, AT1G74875, NHL22, AT3G50674, AT1G74410, AT5G46680,
CYP87A2, TBL37, AT1G06990, WNK8, FAB1D, AT1G30710, AT2G17010, AT1G27260, AT1G08950, RBL6, AT1G13650, AT5G54030, GDC1, MRH6, AT5G37310, AT4G12290, AT1G22250, AT3G01860, AT5G11990, AT1G49330, PMP, AT4G12760, AT1G69990, AT3G61360, AT1G77200,
AT3G61810, AT4G09260, VIP5, AT4G39420, PRN, AT1G18170, AT2G24810, AT3G54130, AT4G35110, AT1G53285, AT5G54200, AT5G25230, FLA1, AT4G13180, AT3G56310, AT1G62610, AT5G05985, AT1G23465, RGTB2, AT5G03380, AT5G64830, ERF3, AT4G18670, AT3G45252, AT4G29750,
AT5G35100, TRFL5, AT5G63952, AT3G44140, AT1G66420, EX2, AT4G13955, SNAP29, AT5G10695, GolS5, GLIP4, AT1G17670, AT3G01850, mtLPD2, AT5G44569, AT4G14270, AT3G29570, AT3G58060, AT1G11240, IAA1, IAR1, AT1G32420, AT5G15480, AT4G14805, PTB2,
AT1G04770, AT2G30362, LCR5, AT5G66050, QRT1, AT5G05830, ALN, AT3G43583, EXO70D2, AT3G29720, AT2G36724, B70, AT3G21710, 3BETAHSD/D2, AT1G10040, AT2G16594, BPM6, AT3G61700, AT3G09035, CYP71A25, FBA6, AT1G06760, IDH-VI, LTO1, LTI65,
NFD2, AT1G66540, AT2G34380, ATI2, AT5G18940, PPK1, CRT1a, AT1G61230, MEE40, AT3G43840, AT4G32780, CCS, AT1G75260, BGLU1, AT2G35830, AT4G13840, AT3G07570, AT2G03280, EMB3006, AT1G58602, AT3G56350, RKD2, AT3G44718, AT4G33620, THI2.1,
AT3G52480, AT5G62830, AT1G20550, AT4G30993, AT3G13700, AT4G27380, AT1G78170, AT4G34140, AT3G13510, TOE3, AT4G16100, BGAL9, AT2G37400, AT1G19320, PSBO2, AT1G12790, MSRB8, PSBP-2, MBD4, AT1G75340, AT3G48620, WRKY7, AT1G10050, AT5G01595, AT4G39880,
AT4G33290, UCN, AT4G08073, AT1G29357, ACI1, AT2G05920, CPL4, RPT2b, AT2G45860, AT3G25700, TSO1, VIIIB, KTI1, ABCF1, AT3G60590, AT1G61270, AT5G03820, AT4G36120, DHAR2, AT3G49668, MFDX1, CYP79C2, AT1G09310, AT1G33102, IAA16,
AT1G02180, AT1G75280, AT5G15853, AT1G50650, AT1G12663, AT3G30160, NFD4, AT5G09940, AT1G47278, AT1G54070, AT1G50750, AT3G17140, AT3G10580, AT3G25580, AT4G03935, AT4G27852, AT1G01448, AT4G24310, AT4G01380, AT2G35970, AT3G49540, AT2G25970, AT3G29195, AT1G20820, AT2G38250,
AT1G12660, AT1G68980, AT5G48490, AT5G07571, AT1G72250, AT3G48208, AT1G64583, ACD11, CYP705A28, AT5G35370, CNGC14, MIR405b, AT5G46010, GLP8, AT3G50895, AT4G12140, AT2G38820, AT3G32960, AT5G03230, scpl23, AT1G62333, AT2G28720, AT4G20450, TPK4, PUP6,
AT2G17705, ANN5, AtCDC48C, LTPG2, AT3G06700, AT5G42620, AT2G17845, AT5G61950, AT5G51250, AT5G19315, AT4G19360, AT5G58880, AT1G66790, AT1G51370, AT1G17970, SPL13B, AT4G29548, SPL13A, AT5G25754, DML1, AT1G66720, AT3G10330, AT5G44820, AT5G34930, DWA3,
AT5G15008, AT5G07650, AT1G54700, AT1G11540, COL4, FPA, UBP23, AT4G29980, AT1G73710, AT1G72190, P1R3, AT5G49690, AT3G47940, SK13, EMB1241, GLY2, AT1G69680, TSBtype2, AT1G48980, QUL2, MLH1, AT5G03060, AT2G44255, AT4G36600, AT4G02100,
AT5G61990, PPR2, EARLI1, AT1G18050, AT1G24256, AT1G80320, AT5G11720, AT1G12760, AT2G40050, CCR2, AT1G76050, AT5G39865, AT5G27170, AT1G50100, AT3G58030, CLT1, AT1G17615, AT3G28530, AT5G57655, AT5G59660, UMAMIT31, AT4G32350, AT2G42388, AT1G23410, AT4G00940,
AT3G55910, MORF3, AT2G45870, AT1G20110, AT5G35698, AT5G06930, SHOC1, AT1G12810, AT1G54575, AT1G49650, PLE, AT4G18850, AT2G30630, COPT5, LCR54, AT4G03723, AT3G28720, SYP125, AT4G32240, ZIP5, AT2G45060, TT12, AT5G65550, AT3G02280, NdhN,
SRS3, AT1G71530, AT1G23460, CAT2, AT1G03040, SEN1, TPLATE, AT2G40120, AT3G20760, AT2G38590, EMB1674, AGO3, AT1G15885, ALDH10A8, AHP5, AT3G13830, DCI1, IQD28, AT3G28960, AT2G31271, AT5G48270, HDG10, MIR166f, DLAH, EXPA22,
AT2G39000, TCP4, GDU5, AT2G19680, CYP71A24, AT5G26010, AT5G38180, AT1G33260, AT3G60940, AT5G17150, AT4G12640, AT5G03810, AT5G63085, STOP1, AT2G23530, AT5G17080, AT2G32820, SAC8, AT1G79420, AT5G20370, EXP26, AT1G56680, AT1G19710, UGE1, AT5G23930,
AT2G48160, PRP3, AT3G13930, DUF4, AT2G21980, AT5G20940, AT5G46900, AT5G46670, COL1, AT1G23037, AT1G79090, SAUR23, AT3G54760, EXPA24, AT2G01810, AT3G45275, DG1, AT2G43670, AT3G49610, LRL1, AT5G59650, AT1G69020, SDH6, PTAC15, AT3G30370,
AT2G45020, PI4K GAMMA 4, ATMG00530, AT4G12230, AT3G05937, AT2G04041, AT1G47578, TLP-3, FLA14, AT1G71240, AT1G15450, AHL18, AT4G18320, AT1G43145, ABCG33, IBR3, AT4G15563, AT1G12050, AT2G15670, ENODL7, MIR402, AT2G29590, AT5G41992, LCV1, EDR1,
AT1G22850, AT2G27260, AT1G79100, AT3G61310, AT1G66045, THO2, AT2G05915, AT1G05920, AT1G74220, AT1G74448, AT4G15940, AGL75, AT1G05250, AT5G02740, NDB2, AT1G10586, AT2G20030, AT5G27260, AT5G12470, GR-RBP5, AT3G28620, AT4G20250, AT1G44990, EMB2654, AAR3,
MIR846, LCR72, AT2G18210, AT3G19430, AT3G25490, AT3G61028, ASP3, AT3G61800, AT2G39020, AT2G19796, AT2G27270, AT5G63080, GH9B12, GAMMA-H2AX, AT4G37180, AT2G40095, AT1G12775, AT1G76510, AT1G32520, LBD26, AT2G41670, RLP50, AT5G25100, AT3G02430, LCR20,
AT3G50845, CHR24, AT3G43402, AT1G30140, AT5G22200, AT5G37040, AT4G32970, AT1G80440, AT4G15060, AT5G41800, AT2G41090, AT2G04900, AT5G05657, AT4G30825, AT5G03220, sks7, AT3G05130, AT5G58412, AT4G26120, ESR1, AT5G08391, AT2G27389, AT3G07500, AT1G75190, AT1G50110,
AT3G22770, AT5G41190, AT3G29190, TOM7-2, AT5G17073, AT1G24420, AT2G03010, CSLC6, AT5G25240, SYP124, EULS3, AT3G05410, RALFL31, AT5G06770, AT3G61370, PAS2, AT2G28590, ABCB5, scpl22, AT2G35220, AT2G43590, PAE2, AT4G01570, AT3G43340, AT4G02660,
ATG18H, AT1G62850, bZIP75, AT1G07990, AT3G57950, AT4G05494, AT1G73390, AT4G09210, AT5G60800, AT1G77880, AT5G53730, SYD, AT1G70110, AT1G27420, AT4G11800, AT5G25420, AT5G38020, AT1G66880, AT5G61540, CYP79F2, AT1G12180, AT3G48209, emb2171, AT5G12236, C/VIF1,
AGP21, AT1G56415, AT4G32375, PUB49, AT1G29760, AT3G15860, AT3G28850, EXPA17, PRA1.F4, RTFL9, AT2G34000, MES18, AT1G23205, AT4G25400, AT3G18360, SWAP70, AT3G18530, AT1G69485, AT1G05740, AT3G24150, AT4G16530, AT2G43300, TASIR-ARF, AT1G66870, AT5G54220,
COX17, AGL29, AT3G23550, MIR842, AT2G22220, AT4G34150, AT5G20660, AT4G22490, AT1G12530, AT3G18362, AT4G39900, AT5G62060, RAN1, PRA1.A2, AT2G20450, PDE318, AT5G66490, AT5G53905, AT3G51250, AT4G38350, WTF1, AT1G71950, LIN2, PUB39, HIPL2,
AT2G02023, AT5G28800, AT5G24050, ICE1, AT3G27930, AT5G46040, AT5G56975, AT1G56418, AT4G17850, AT3G12915, AT5G38212, BGLU17, AATP1, AT3G50810, LSMT-L, AT3G60790, APG7, AT2G16595, AT2G13640, AT1G31250, ASAT1, MGH3, PEI1, HB27, AHG11,
AT1G07485, AGO10, CYP705A23, ORC1B, AT2G42780, AT5G46520, AT4G27790, AT1G43320, BZIP24, BGLU35, AT4G18080, AT4G08630, AT3G29430, PHR1, FHY1, AT1G20150, NIG1, MIR169g, AT5G03435, PP2CG1, AT3G04170, ER, AT5G47540, AT2G42770, AT3G51120,
AT4G38052, AT5G04270, RABA1f, AT2G07758, AT1G03495, CUL3B, AT3G10890, SAE1B, ABCG41, PIRL2, AT1G52325, AT5G45920, ASHH4, AT2G20618, AT4G16460, AT3G29431, AT2G32730, CDKB1;1, AT1G55770, AT3G09032, AT1G65180, AT3G48425, AT3G61290, AT5G66985, CASP3,
MIR822, AT4G33670, AT3G12650, AT3G57710, AT3G28600, MYB7, EXO70C1, EXPA11, AT2G07750, AT5G37430, AT1G76920, AT5G01420, AT4G33280, AT5G61350, AT4G21926, AT4G24340, MIR159c, AT3G45720, AT4G35670, FKBP15-1, AT1G28260, KING1, CYP705A24, AT1G15385, AT3G23750,
AT1G44830, AT3G10860, AT1G02330, CSR1, AT2G16870, RR16, PDAT, AT2G43310, AT2G20605, AT3G42150, AT5G22810, AT1G42700, AT2G30120, AT3G04270, AT5G10690, AT1G30930, AT2G20625, SYCO ARATH, AT3G01310, AT3G14560, NAC062, AT1G47786, KRP2, AT1G12805, AT5G33280,
ZAT, AT1G12870, AT3G54780, AT5G27020, Iqd4, AT3G47100, BZIP27

Transcription factor gene: AT5G49300
Family: GATA
Product: GATA transcription factor 16
